Pathway: Glutamatergic synapse - Mesocricetus auratus (golden hamster)
KEGG pathway maua04724
Organism: Mesocricetus auratus (golden hamster) (Eukaryotes > Animals > Mammals > Rodents)
Derived from the reference map by orthology, which does not show that the pathway is active here.
Class: Organismal Systems > Nervous system

[Interactions and regulation (reference wiring, genes placed by orthology)]
  Grm7 activates Gnai1 group (Gnai1, Gnai3, Gnai2, Gnao1, Gnb1, Gnb2, Gnb3, Gnb4, Gnb5, Gng2, Gng3, Gng4, Gng5, Gng7, Gng8, Gng10, Gng11, Gng14, Gng12, Gng13, Gngt1, Gngt2, 121133917 [GNG10], 121135971 [GNG10], 121143991 [GNG10]).
  Gnai1 group activates Kcnj3.
  Gnai1 group inhibits Adcy1 group (Adcy1, Adcy2, Adcy3, Adcy4, Adcy5, Adcy6, Adcy7, Adcy8, Adcy9) and Cacna1a.
  Adcy1 group activates 3',5'-Cyclic AMP.
  3',5'-Cyclic AMP activates Prkaca/Prkacb.
  Kcnj3 inhibits Cacna1a.
  Lzts3 binds Shank3/Shank1/Shank2.
  Shank3/Shank1/Shank2 binds Homer3/Homer1/Homer2.
  Homer3/Homer1/Homer2 binds Homer3/Homer1/Homer2.
  Homer3/Homer1/Homer2 binds Grm1/Grm5.
  Grm1/Grm5 activates Grin1 group (Grin1, Grin2a, Grin2b, Grin2c, Grin2d, Grin3a, Grin3b), Trpc1, Gnaq and Gnas/101834284 [GNAS].
  Grm1/Grm5 binds Homer3/Homer1/Homer2.
  Grm1/Grm5 binds Ncdn.
  Grin1 group binds Dlg4.
  Dlg4 binds Dlgap1.
  Dlgap1 binds Shank3/Shank1/Shank2.
  Gnas/101834284 [GNAS] activates Adcy1 group.
  Adcy1 group activates L-Glutamine.
  L-Glutamine activates Prkaca/Prkacb.
  Gnaq activates Plcb1 group (Plcb1, Plcb3, Plcb4, Plcb2).
  Plcb1 group activates D-myo-Inositol 1,4,5-trisphosphate and Diacylglycerol.
  Diacylglycerol activates Prkca/Prkcb/Prkcg.
  Prkca/Prkcb/Prkcg activates Pla2g4f group (Pla2g4f, Pla2g4a, Pla2g4e, Pla2g4d, Pla2g4b, 101830126 [PLA2G4]), Pld1/Pld2 and Mapk1/Mapk3.
  D-myo-Inositol 1,4,5-trisphosphate activates Itpr1/Itpr2/Itpr3.
  Homer3/Homer1/Homer2 binds Itpr1/Itpr2/Itpr3.
  Ppp3cc group (Ppp3cc, Ppp3ca, Ppp3cb, Ppp3r2, Ppp3r1) activates Grm1/Grm5.
  L-Glutamate activates Grm5, Grm3, Grm4/Grm8, Grm2/Grm3, Grik1 group (Grik1, Grik2, Grik3, Grik4, Grik5), Gria1 group (Gria1, Gria2, Gria3, Gria4), Grin1 group, Grm1/Grm5, Grm4/Grm6 and Grm7/Grm8.
  Grm2/Grm3 activates Gnai1 group and Grk2/Grk3.
  Grm4/Grm8 activates Gnai1 group.
  Grm2/Grm3 activates Gnai3 group (Gnai1, Gnai3, Gnai2, Gnao1).
  Gnai3 group inhibits Adcy1 group.
  Grm7/Grm8 activates Gnai3 group.
  Grm4/Grm6 activates Gnai3 group.
  Calcium cation activates Prkca/Prkcb/Prkcg.

[Genes]
  Grk2 (101825875): beta-adrenergic receptor kinase 1 [K00910; EC 2.7.11.15]
  Grk3 (101842273): LOW QUALITY PROTEIN: beta-adrenergic receptor kinase 2 [K00910; EC 2.7.11.15]
  Pld1 (101827579): phospholipase D1 isoform X1 [K01115; EC 3.1.4.4]
  Pld2 (101842050): phospholipase D2 [K01115; EC 3.1.4.4]
  Gls2 (101828924): LOW QUALITY PROTEIN: glutaminase liver isoform, mitochondrial [K01425; EC 3.5.1.2]
  Gls (101830820): glutaminase kidney isoform, mitochondrial isoform X1 [K01425; EC 3.5.1.2]
  Glul (101825830): glutamine synthetase [K01915; EC 6.3.1.2]
  Prkca (101837515): protein kinase C alpha type isoform X1 [K02677; EC 2.7.11.13]
  Cacna1a (101838455): LOW QUALITY PROTEIN: voltage-dependent P/Q-type calcium channel subunit alpha-1A [K04344]
  Prkaca (101840885): cAMP-dependent protein kinase catalytic subunit alpha isoform X1 [K04345; EC 2.7.11.11]
  Prkacb (101841299): cAMP-dependent protein kinase catalytic subunit beta isoform X1 [K04345; EC 2.7.11.11]
  Gng14 (101837924): putative guanine nucleotide-binding protein G(I)/G(S)/G(O) subunit gamma-14 [K04347]
  Gng12 (101844364): guanine nucleotide-binding protein G(I)/G(S)/G(O) subunit gamma-12 [K04347]
  Ppp3cc (101833150): serine/threonine-protein phosphatase 2B catalytic subunit gamma isoform isoform X1 [K04348; EC 3.1.3.16]
  Ppp3ca (101838431): serine/threonine-protein phosphatase 2B catalytic subunit alpha isoform isoform X1 [K04348; EC 3.1.3.16]
  Ppp3cb (101840210): serine/threonine-protein phosphatase 2B catalytic subunit beta isoform isoform X1 [K04348; EC 3.1.3.16]
  Mapk1 (101825943): mitogen-activated protein kinase 1 [K04371; EC 2.7.11.24]
  Mapk3 (101841668): LOW QUALITY PROTEIN: mitogen-activated protein kinase 3 [K04371; EC 2.7.11.24]
  Gnao1 (101830536): guanine nucleotide-binding protein G(o) subunit alpha isoform X2 [K04534]
  Gnb1 (101843384): guanine nucleotide-binding protein G(I)/G(S)/G(T) subunit beta-1 [K04536]
  Gnb2 (101832216): guanine nucleotide-binding protein G(I)/G(S)/G(T) subunit beta-2 [K04537]
  Gnb4 (101842944): guanine nucleotide-binding protein subunit beta-4 [K04538]
  Gnb5 (101839471): guanine nucleotide-binding protein subunit beta-5 [K04539]
  Gng3 (101825356): guanine nucleotide-binding protein G(I)/G(S)/G(O) subunit gamma-3 [K04540]
  Gng4 (101830234): guanine nucleotide-binding protein G(I)/G(S)/G(O) subunit gamma-4 [K04541]
  Gng5 (106022105): guanine nucleotide-binding protein G(I)/G(S)/G(O) subunit gamma-5 [K04542]
  Gng7 (101824998): guanine nucleotide-binding protein G(I)/G(S)/G(O) subunit gamma-7 [K04543]
  Gng8 (101837670): guanine nucleotide-binding protein G(I)/G(S)/G(O) subunit gamma-8 [K04544]
  Gng10 (101844067): guanine nucleotide-binding protein G(I)/G(S)/G(O) subunit gamma-10 [K04545]
  121133917: guanine nucleotide-binding protein G(I)/G(S)/G(O) subunit gamma-10 [K04545]
  121135971: guanine nucleotide-binding protein G(I)/G(S)/G(O) subunit gamma-10 [K04545]
  121143991: guanine nucleotide-binding protein G(I)/G(S)/G(O) subunit gamma-10 [K04545]
  Gng11 (101825958): guanine nucleotide-binding protein G(I)/G(S)/G(O) subunit gamma-11 [K04546]
  Gng13 (101841484): guanine nucleotide-binding protein G(I)/G(S)/G(O) subunit gamma-13 [K04547]
  Gngt1 (101825697): guanine nucleotide-binding protein G(T) subunit gamma-T1 [K04548]
  Gngt2 (101827062): guanine nucleotide-binding protein G(I)/G(S)/G(O) subunit gamma-T2 [K04549]
  Grm1 (101831018): metabotropic glutamate receptor 1 isoform X1 [K04603]
  Grm5 (101840496): metabotropic glutamate receptor 5 isoform X1 [K04604]
  Grm2 (101825670): metabotropic glutamate receptor 2 [K04605]
  Grm3 (101842648): metabotropic glutamate receptor 3 [K04606]
  Grm4 (101839244): metabotropic glutamate receptor 4 [K04607]
  Grm6 (101834544): metabotropic glutamate receptor 6 [K04608]
  Grm7 (101835553): metabotropic glutamate receptor 7 [K04609]
  Grm8 (101822862): metabotropic glutamate receptor 8 [K04610]
  Gnai1 (101828746): guanine nucleotide-binding protein G(i) subunit alpha-1 [K04630]
  Gnai3 (101831676): guanine nucleotide-binding protein G(i) subunit alpha-3 [K04630]
  Gnai2 (101832028): guanine nucleotide-binding protein G(i) subunit alpha-2 [K04630]
  101834284: neuroendocrine secretory protein 55 [K04632]
  Gnas (101834728): guanine nucleotide-binding protein G(s) subunit alpha [K04632]
  Gnaq (101825355): guanine nucleotide-binding protein G(q) subunit alpha [K04634]
  Cacna1c (101834428): voltage-dependent L-type calcium channel subunit alpha-1C isoform X23 [K04850]
  Cacna1d (101825756): voltage-dependent L-type calcium channel subunit alpha-1D [K04851]
  Itpr1 (101836776): inositol 1,4,5-trisphosphate receptor type 1 isoform X2 [K04958]
  Itpr2 (101835945): inositol 1,4,5-trisphosphate receptor type 2 isoform X1 [K04959]
  Itpr3 (101838704): inositol 1,4,5-trisphosphate receptor type 3 isoform X1 [K04960]
  Trpc1 (101835349): short transient receptor potential channel 1 isoform X1 [K04964]
  Kcnj3 (101841535): potassium inwardly-rectifying channel subfamily J member 3 [K04997]
  Gria1 (101836867): glutamate receptor 1 isoform X1 [K05197]
  Gria2 (101828199): glutamate receptor 2 isoform X6 [K05198]
  Gria3 (101823120): glutamate receptor 3 isoform X1 [K05199]
  Gria4 (101822769): glutamate receptor 4 isoform X7 [K05200]
  Grik1 (101836714): glutamate receptor, ionotropic kainate 1 [K05201]
  Grik2 (101839556): glutamate receptor, ionotropic kainate 2 [K05202]
  Grik3 (101835454): glutamate receptor, ionotropic kainate 3 [K05203]
  Grik4 (101824946): glutamate receptor, ionotropic kainate 4 [K05204]
  Grik5 (101828421): glutamate receptor, ionotropic kainate 5 [K05205]
  Grin1 (101827090): glutamate receptor ionotropic, NMDA 1 isoform X1 [K05208]
  Grin2a (101824116): glutamate receptor ionotropic, NMDA 2A [K05209]
  Grin2b (101824692): glutamate receptor ionotropic, NMDA 2B [K05210]
  Grin2c (101826172): LOW QUALITY PROTEIN: glutamate receptor ionotropic, NMDA 2C [K05211]
  Grin2d (101822703): glutamate receptor ionotropic, NMDA 2D [K05212]
  Grin3a (101834481): glutamate receptor ionotropic, NMDA 3A [K05213]
  Grin3b (101838616): glutamate receptor ionotropic, NMDA 3B [K05214]
  Slc1a1 (101826834): excitatory amino acid transporter 3 [K05612]
  Slc1a2 (101827891): excitatory amino acid transporter 2 isoform X1 [K05613]
  Slc1a3 (101836629): excitatory amino acid transporter 1 [K05614]
  Slc1a6 (101824206): excitatory amino acid transporter 4 isoform X1 [K05617]
  Slc1a7 (101836107): excitatory amino acid transporter 5 [K05618]
  Plcb1 (101830949): 1-phosphatidylinositol 4,5-bisphosphate phosphodiesterase beta-1 isoform X1 [K05858; EC 3.1.4.11]
  Plcb3 (101834401): 1-phosphatidylinositol 4,5-bisphosphate phosphodiesterase beta-3 isoform X1 [K05858; EC 3.1.4.11]
  Plcb4 (101834708): 1-phosphatidylinositol 4,5-bisphosphate phosphodiesterase beta-4 isoform X1 [K05858; EC 3.1.4.11]
  Plcb2 (101842030): 1-phosphatidylinositol 4,5-bisphosphate phosphodiesterase beta-2 isoform X1 [K05858; EC 3.1.4.11]
  Ppp3r2 (106021831): calcineurin subunit B type 2 [K06268]
  Ppp3r1 (121134668): calcineurin subunit B type 1 isoform X1 [K06268]
  Gnb3 (101842314): guanine nucleotide-binding protein G(I)/G(S)/G(T) subunit beta-3 isoform X1 [K07825]
  Gng2 (101837281): guanine nucleotide-binding protein G(I)/G(S)/G(O) subunit gamma-2 isoform X2 [K07826]
  Adcy1 (101822607): adenylate cyclase type 1 [K08041; EC 4.6.1.1]
  Adcy2 (101836580): adenylate cyclase type 2 isoform X2 [K08042; EC 4.6.1.1]
  Adcy3 (101844476): LOW QUALITY PROTEIN: adenylate cyclase type 3 [K08043; EC 4.6.1.1]
  Adcy4 (101841504): adenylate cyclase type 4 [K08044; EC 4.6.1.1]
  Adcy5 (101827234): adenylate cyclase type 5 [K08045; EC 4.6.1.1]
  Adcy6 (101835563): LOW QUALITY PROTEIN: adenylate cyclase type 6 [K08046; EC 4.6.1.1]
  Adcy7 (101839314): adenylate cyclase type 7 isoform X2 [K08047; EC 4.6.1.1]
  Adcy8 (101827170): adenylate cyclase type 8 isoform X1 [K08048; EC 4.6.1.1]
  Adcy9 (101842546): adenylate cyclase type 9 isoform X2 [K08049; EC 4.6.1.1]
  Dlg4 (101825384): LOW QUALITY PROTEIN: disks large homolog 4 [K11828]
  Slc17a7 (101826667): vesicular glutamate transporter 1 [K12302]
  Slc17a6 (101828842): vesicular glutamate transporter 2 isoform X1 [K12302]
  Slc17a8 (101831382): vesicular glutamate transporter 3 [K12302]
  Slc38a3 (101832803): sodium-coupled neutral amino acid transporter 3 [K13576]
  Slc38a2 (101826241): sodium-coupled neutral amino acid transporter 2 isoform X1 [K14207]
  Slc38a1 (101831642): sodium-coupled neutral amino acid transporter 1 [K14990]
  Dlgap1 (101827085): discs, large-associated protein 1 [K15008]
  Shank3 (101827386): SH3 and multiple ankyrin repeat domains protein [K15009]
  Shank1 (101837643): SH3 and multiple ankyrin repeat domains protein [K15009]
  Shank2 (101840700): SH3 and multiple ankyrin repeat domains protein [K15009]
  Homer3 (101824654): homer [K15010]
  Homer1 (101826583): homer [K15010]
  Homer2 (101834742): homer [K15010]
  Pla2g4f (101823333): cytosolic phospholipase A2 zeta isoform X1 [K16342; EC 3.1.1.4]
  Pla2g4a (101823470): cytosolic phospholipase A2 [K16342; EC 3.1.1.4]
  Pla2g4e (101823598): cytosolic phospholipase A2 epsilon isoform X1 [K16342; EC 3.1.1.4]
  101830126: cytosolic phospholipase A2 gamma isoform X1 [K16342; EC 3.1.1.4]
  Pla2g4d (101831898): cytosolic phospholipase A2 delta isoform X1 [K16342; EC 3.1.1.4]
  Pla2g4b (101832415): cytosolic phospholipase A2 beta isoform X2 [K16342; EC 3.1.1.4]
  Prkcb (101824743): protein kinase C beta type isoform X1 [K19662; EC 2.7.11.13]
  Prkcg (101828136): LOW QUALITY PROTEIN: protein kinase C gamma type [K19663; EC 2.7.11.13]
  Lzts3 (101844802): leucine zipper putative tumor suppressor 3 [K26472]
  Ncdn (101825246): neurochondrin [K27819]
